A KEGG organism pathway
Organism: Mariluticola halotolerans (Prokaryotes > Bacteria > Alphaproteobacteria > Mariluticola)
Genes are placed on KEGG's reference pathway by orthology. The organism may not use every step.

Reactions
2,5-Dichloro-carboxymethylenebut-2-en-4-olide => 2,5-Dichloro-4-oxohex-2-enedioate. 2,5-Dichloro-carboxymethylenebut-2-en-4-olide + H2O <=> 2,5-Dichloro-4-oxohex-2-enedioate (R06835, EC 3.1.1.45). Catalysed by carboxymethylenebutenolidase: L1P08_09015.
Chloroacetic acid => Glycolate. Chloroacetic acid + H2O <=> Glycolate + Hydrochloric acid (R05287, EC 3.8.1.2). Catalysed by 2-haloacid dehalogenase: L1P08_09590, L1P08_09130.
cis-2-Chloro-4-carboxymethylenebut-2-en-1,4-olide => 2-Chloromaleylacetate. cis-2-Chloro-4-carboxymethylenebut-2-en-1,4-olide + H2O <=> 2-Chloromaleylacetate (R05511, EC 3.1.1.45). Catalysed by carboxymethylenebutenolidase: L1P08_09015.
trans-4-Carboxymethylenebut-2-en-4-olide => 2-Maleylacetate. trans-4-Carboxymethylenebut-2-en-4-olide + H2O <=> 2-Maleylacetate (R06838, EC 3.1.1.45). Catalysed by carboxymethylenebutenolidase: L1P08_09015.
cis-4-Carboxymethylenebut-2-en-4-olide => 2-Maleylacetate. cis-4-Carboxymethylenebut-2-en-4-olide + H2O <=> 2-Maleylacetate (R03893, EC 3.1.1.45). Catalysed by carboxymethylenebutenolidase: L1P08_09015.
Protoanemonin => cis-Acetylacrylate. Protoanemonin + H2O <=> cis-Acetylacrylate (R05510, EC 3.1.1.45). Catalysed by carboxymethylenebutenolidase: L1P08_09015.
4-Chlorocatechol => 5-Chloro-2-hydroxymuconic semialdehyde. 4-Chlorocatechol + Oxygen <=> 5-Chloro-2-hydroxymuconic semialdehyde (R05406, EC 1.13.11.2). Catalysed by catechol 2,3-dioxygenase: L1P08_08545.
2,3,5-Trichlorodienelactone => 2,3,5-Trichloromaleylacetate. 2,3,5-Trichlorodienelactone + H2O <=> 2,3,5-Trichloromaleylacetate (R09136, EC 3.1.1.45). Catalysed by carboxymethylenebutenolidase: L1P08_09015.

Name of this pathway: Chlorocyclohexane and chlorobenzene degradation - Mariluticola halotolerans
KEGG pathway mhar00361
Class: Metabolism > Xenobiotics biodegradation and metabolism
